Fatty acid beta-oxidation in Amycolatopsis coloradensis

Class: Lipid metabolism. Proteins placed by automatic annotation (unreviewed entries).

Member: 3-hydroxyacyl-CoA dehydrogenase (EC 1.1.1.35). Genes: BS329_24465 (A0A1R0KNB6), BS329_13200 (A0A1R0KXG3)
  a (3S)-3-hydroxyacyl-CoA + NAD(+) = a 3-oxoacyl-CoA + NADH + H(+) [RHEA:22432]
Other members. Genes: BS329_17590 (A0A1R0KSY8), BS329_04890 (A0A1R0L0M7)
